MapMan bin: Solute transport > primary active transport > P-type ATPase superfamily > P4 family
Species: Marchantia polymorpha
Database: MapMan bin assignment (MapMan store resource 538)
Identifier: 24.1.2.4
Parent bin: Solute transport > primary active transport > P-type ATPase superfamily
Child terms with annotated genes: Solute transport > primary active transport > P-type ATPase superfamily > P4 family > phospholipid flippase complex (8)

Solute transport > primary active transport > P-type ATPase superfamily > P4 family > phospholipid flippase complex (8):
- mapoly0005s0144
- mapoly0009s0074
- mapoly0020s0104
- mapoly0020s0113
- mapoly0026s0031
- mapoly0053s0006
- mapoly0086s0023
- mapoly0152s0029
